# Amino sugar and nucleotide sugar metabolism - Ottowia sp. oral taxon 894
KEGG pathway oto00520
Organism: Ottowia sp. oral taxon 894 (Prokaryotes > Bacteria > Betaproteobacteria > Ottowia)
The steps and any description are KEGG's general ones. This genome's genes are matched to them by orthology.
Class: Metabolism > Glycan biosynthesis and metabolism

UDP-MurNAc biosynthesis, Fru-6P => UDP-MurNAc (module M00995, complete in this genome):
1. D-Fructose 6-phosphate => D-Glucosamine 6-phosphate. L-Glutamine + D-Fructose 6-phosphate <=> L-Glutamate + D-Glucosamine 6-phosphate (R00768, EC 2.6.1.16). Catalysed by glutamine---fructose-6-phosphate transaminase (isomerizing): ADJ79_05615.
2. D-Glucosamine 6-phosphate <=> alpha-D-Glucosamine 1-phosphate. alpha-D-Glucosamine 1-phosphate <=> D-Glucosamine 6-phosphate (R02060, EC 5.4.2.10). Catalysed by phosphoglucosamine mutase: glmM (ADJ79_08455).
3. alpha-D-Glucosamine 1-phosphate => N-Acetyl-alpha-D-glucosamine 1-phosphate. Acetyl-CoA + alpha-D-Glucosamine 1-phosphate <=> CoA + N-Acetyl-alpha-D-glucosamine 1-phosphate (R05332, EC 2.3.1.157). Catalysed by bifunctional UDP-N-acetylglucosamine pyrophosphorylase / glucosamine-1-phosphate N-acetyltransferase: ADJ79_03795.
4. N-Acetyl-alpha-D-glucosamine 1-phosphate => UDP-N-acetyl-alpha-D-glucosamine. UTP + N-Acetyl-alpha-D-glucosamine 1-phosphate <=> Diphosphate + UDP-N-acetyl-alpha-D-glucosamine (R00416, EC 2.7.7.23). Catalysed by bifunctional UDP-N-acetylglucosamine pyrophosphorylase / glucosamine-1-phosphate N-acetyltransferase: ADJ79_03795.
5. UDP-N-acetyl-alpha-D-glucosamine => UDP-N-acetyl-3-(1-carboxyvinyl)-D-glucosamine. Phosphoenolpyruvate + UDP-N-acetyl-alpha-D-glucosamine <=> UDP-N-acetyl-3-(1-carboxyvinyl)-D-glucosamine + Orthophosphate (R00660, EC 2.5.1.7). Catalysed by UDP-N-acetylglucosamine 1-carboxyvinyltransferase: ADJ79_04485.
6. UDP-N-acetyl-3-(1-carboxyvinyl)-D-glucosamine => UDP-N-acetylmuramate. UDP-N-acetylmuramate + NAD+ <=> UDP-N-acetyl-3-(1-carboxyvinyl)-D-glucosamine + NADH + H+ (R03191, EC 1.3.1.98). Catalysed by UDP-N-acetylmuramate dehydrogenase: ADJ79_01865. Alternatively: UDP-N-acetylmuramate + NADP+ <=> UDP-N-acetyl-3-(1-carboxyvinyl)-D-glucosamine + NADPH + H+ (R03192, EC 1.3.1.98). Catalysed by UDP-N-acetylmuramate dehydrogenase: ADJ79_01865.

UDP-MurNAc biosynthesis, anhMurNAc => UDP-MurNAc (module M00996, partly present):
1. 1,6-Anhydro-N-acetyl-beta-muramate => N-Acetylmuramic acid 6-phosphate. Reaction R12755. No gene is listed for this step.
2. N-Acetylmuramic acid 6-phosphate => N-Acetylmuramate. Reaction R11785. No gene is listed for this step.
3. N-Acetylmuramate => N-Acetylmuramic acid alpha-1-phosphate. N-Acetylmuramate + ATP <=> N-Acetylmuramic acid alpha-1-phosphate + ADP (R11024, EC 2.7.1.221). Catalysed by N-acetylmuramate 1-kinase: ADJ79_06950.
4. N-Acetylmuramic acid alpha-1-phosphate => UDP-N-acetylmuramate. N-Acetylmuramic acid alpha-1-phosphate + UTP <=> UDP-N-acetylmuramate + Diphosphate (R11025, EC 2.7.7.99). Catalysed by N-acetyl-alpha-D-muramate 1-phosphate uridylyltransferase: ADJ79_08775.

Further reactions:
  D-Glucose 1-phosphate <=> UDP-glucose. UTP + D-Glucose 1-phosphate <=> Diphosphate + UDP-glucose (R00289, EC 2.7.7.9). Catalysed by UTP--glucose-1-phosphate uridylyltransferase: ADJ79_03415.
  D-Mannose 6-phosphate <=> D-Mannose 1-phosphate (R01818, EC 5.4.2.8). Catalysed by phosphomannomutase: ADJ79_11885.
  N-Acetyl-D-glucosamine => N-Acetyl-alpha-D-glucosamine 1-phosphate. N-Acetyl-D-glucosamine + ATP <=> N-Acetyl-alpha-D-glucosamine 1-phosphate + ADP (R08968, EC 2.7.1.162, 2.7.1.-). Catalysed by N-acetylmuramate 1-kinase: ADJ79_06950.
  Chitobiose => N-Acetyl-D-glucosamine. Chitobiose + H2O <=> 2 N-Acetyl-D-glucosamine (R00022, EC 3.2.1.52). Catalysed by beta-N-acetylhexosaminidase: ADJ79_03930.
  alpha-D-Glucose 6-phosphate <=> beta-D-Fructose 6-phosphate (R02740, EC 5.3.1.9). Catalysed by glucose-6-phosphate isomerase: ADJ79_11395.
  alpha-D-Glucose 6-phosphate <=> D-Fructose 6-phosphate (R13199, EC 5.3.1.9). Catalysed by glucose-6-phosphate isomerase: ADJ79_11395.
  D-Glucose 1-phosphate => dTDP-glucose. dTTP + D-Glucose 1-phosphate <=> Diphosphate + dTDP-glucose (R02328, EC 2.7.7.24). Catalysed by glucose-1-phosphate thymidylyltransferase: ADJ79_07885.
  D-Mannose => D-Mannose 6-phosphate. Protein N(pi)-phospho-L-histidine + D-Mannose <=> Protein histidine + D-Mannose 6-phosphate (R02630, EC 2.7.1.191). Catalysed by mannose PTS system EIIA component: ADJ79_10055.

Modules complete in this genome:
  UDP-GlcNAc biosynthesis, prokaryotes, Fru-6P => UDP-GlcNAc (M00909)
  UDP-MurNAc biosynthesis, Fru-6P => UDP-MurNAc (M00995)
